IL21R
Organism: Sus scrofa

Ligands in cell-cell communication lists:
- IL21 (Interleukin-21): listed by ConnectomeDB2025; inferred from the human pair; PMID 11418623